NAD(+) biosynthesis in Centropus bengalensis

Class: Cofactor biosynthesis. Proteins placed by automatic annotation (unreviewed entries).

Sub-pathway: nicotinamide D-ribonucleotide from 5-phospho-alpha-D-ribose 1-diphosphate and nicotinamide
Step 1 of 1: nicotinamide phosphoribosyltransferase (EC 2.4.2.12). Genes: Nampt (CENBEN_R11457, A0A852LAK3)
  beta-nicotinamide D-ribonucleotide + diphosphate = 5-phospho-alpha-D-ribose 1-diphosphate + nicotinamide + H(+) [RHEA:16149]

Sub-pathway: nicotinate D-ribonucleotide from nicotinate
Step 1 of 1: nicotinate phosphoribosyltransferase (EC 6.3.4.21). Genes: Naprt (CENBEN_R05563, A0A852M543)
  5-phospho-alpha-D-ribose 1-diphosphate + nicotinate + ATP + H2O = nicotinate beta-D-ribonucleotide + ADP + phosphate + diphosphate [RHEA:36163]

Sub-pathway: deamido-NAD(+) from nicotinate D-ribonucleotide
Step 1 of 1: nicotinate-nucleotide adenylyltransferase (EC 2.7.7.18); nicotinamide-nucleotide adenylyltransferase (EC 2.7.7.1). Genes: Nmnat3 (CENBEN_R02973, A0A852LA85), Nmnat1 (CENBEN_R11628, A0A852LW39), Nmnat2 (CENBEN_R04931, A0A852LX95)
  nicotinate beta-D-ribonucleotide + ATP + H(+) = deamido-NAD(+) + diphosphate [RHEA:22860]
  beta-nicotinamide D-ribonucleotide + ATP + H(+) = diphosphate + NAD(+) [RHEA:21360]

Not placed at a step:
Other members. Genes: Nadsyn1 (CENBEN_R10401, A0A852LLZ9)
